A KEGG organism pathway
Organism: Eurypyga helias (sunbittern) (Eukaryotes > Animals > Birds > other Neoaves)
The steps and any description are KEGG's general ones. This genome's genes are matched to them by orthology.

Interactions and regulation (reference wiring, genes placed by orthology)
Key: -> activation, -| inhibition, => induced expression, =| repressed expression, --- binding, -+- dissociation, ..> indirect effect, -/- lost interaction, ... state change.
Calcium cation -> CALML4 group (CALML4, 104505134 [CALM], 104505607 [CALM], 104507275 [CALM], 104509094 [CALM])
CALML4 group -> NOS1/NOS2
NOS1/NOS2 -> Nitric oxide
GNB3 group (GNB3, GNB4, GNB5, GNG2, GNG4, GNG5, GNG12, GNG13, GNGT2, 104504386 [GNAI], 104509888 [GNAI], 104513149 [GNAI], 104504669 [GNB1], 104509291 [GNG7], 104513444 [GNG10], 104503053 [GNG11]) -> 104503759 [PRKCE]
GNB3 group -| ADCY1 group (ADCY1, ADCY7, ADCY8, ADCY9)
ADCY1 group -> 3',5'-Cyclic AMP
3',5'-Cyclic AMP -> 104506854 [PKA]
GNB4 group (GNB3, GNB4, GNB5, GNG2, GNG4, GNG5, GNG12, GNG13, GNGT2, 104512108 [GNAQ], 104504669 [GNB1], 104509291 [GNG7], 104513444 [GNG10], 104503053 [GNG11]) -> PLCB1/PLCB2/PLCB4
PLCB1/PLCB2/PLCB4 -> D-myo-Inositol 1,4,5-trisphosphate; Diacylglycerol
Diacylglycerol -> 104503759 [PRKCE]
D-myo-Inositol 1,4,5-trisphosphate -> ITPR1/ITPR3

Genes
ADCY1 (104510986): adenylate cyclase type 1 [K08041; EC 4.6.1.1]
ADCY7 (104509139): adenylate cyclase type 7 [K08047; EC 4.6.1.1]
ADCY8 (104512940): adenylate cyclase type 8 [K08048; EC 4.6.1.1]
ADCY9 (104506918): adenylate cyclase type 9 [K08049; EC 4.6.1.1]
104506854: cAMP-dependent protein kinase catalytic subunit beta [K04345; EC 2.7.11.11]
104504386: guanine nucleotide-binding protein G(i) subunit alpha-1 [K04630]
104509888: guanine nucleotide-binding protein G(i) subunit alpha-2 [K04630]
104513149: LOW QUALITY PROTEIN: guanine nucleotide-binding protein G(k) subunit alpha-like [K04630]
104504669: guanine nucleotide-binding protein G(I)/G(S)/G(T) subunit beta-1 [K04536]
GNB3 (104509306): guanine nucleotide-binding protein G(I)/G(S)/G(T) subunit beta-3 isoform X1 [K07825]
GNB4 (104516692): guanine nucleotide-binding protein subunit beta-4 isoform X1 [K04538]
GNB5 (104504435): guanine nucleotide-binding protein subunit beta-5 [K04539]
GNG2 (104507448): guanine nucleotide-binding protein G(I)/G(S)/G(O) subunit gamma-2 [K07826]
GNG4 (104502466): guanine nucleotide-binding protein G(I)/G(S)/G(O) subunit gamma-4 [K04541]
GNG5 (104510269): guanine nucleotide-binding protein G(I)/G(S)/G(O) subunit gamma-5 [K04542]
104509291: guanine nucleotide-binding protein G(I)/G(S)/G(O) subunit gamma-7 [K04543]
104513444: guanine nucleotide-binding protein G(I)/G(S)/G(O) subunit gamma-10-like [K04545]
104503053: guanine nucleotide-binding protein G(I)/G(S)/G(O) subunit gamma-11 [K04546]
GNG12 (104506924): guanine nucleotide-binding protein G(I)/G(S)/G(O) subunit gamma-12 [K04347]
GNG13 (104503266): guanine nucleotide-binding protein G(I)/G(S)/G(O) subunit gamma-13 [K04547]
GNGT2 (104509571): guanine nucleotide-binding protein G(I)/G(S)/G(O) subunit gamma-T2 [K04549]
104512108: guanine nucleotide-binding protein G(q) subunit alpha [K04634]
PLCB1 (104507567): 1-phosphatidylinositol 4,5-bisphosphate phosphodiesterase beta-1 [K05858; EC 3.1.4.11]
PLCB2 (104509459): 1-phosphatidylinositol 4,5-bisphosphate phosphodiesterase beta-2 [K05858; EC 3.1.4.11]
PLCB4 (104510793): 1-phosphatidylinositol 4,5-bisphosphate phosphodiesterase beta-4 [K05858; EC 3.1.4.11]
ITPR1 (104515727): LOW QUALITY PROTEIN: inositol 1,4,5-trisphosphate receptor type 1 [K04958]
ITPR3 (104505934): inositol 1,4,5-trisphosphate receptor type 3 [K04960]
104505134: LOW QUALITY PROTEIN: calmodulin-A-like [K02183]
104505607: LOW QUALITY PROTEIN: calmodulin-A-like [K02183]
104507275: calmodulin-A [K02183]
104509094: LOW QUALITY PROTEIN: calmodulin, striated muscle-like [K02183]
CALML4 (104511963): calmodulin-like protein 4 [K02183]
NOS1 (104503743): nitric oxide synthase, brain isoform X1 [K13240; EC 1.14.13.39]
NOS2 (104513636): nitric oxide synthase, inducible [K13241; EC 1.14.13.39]
104503759: protein kinase [K18050; EC 2.7.11.13]

This pathway is Apelin signaling pathway - Eurypyga helias (sunbittern).
KEGG pathway ehs04371
Class: Environmental Information Processing > Signal transduction
